# Carbohydrate metabolism > plastidial glycolysis > pyruvate kinase

Organism: Chenopodium quinoa
Source: MapMan bin assignment (PLAZA 5.0)

Genes assigned to this bin (7):
- AUR62011956
- AUR62032269
- AUR62041212
- LOC110693910 (pyruvate kinase isozyme G, chloroplastic-like)
- LOC110729540 (pyruvate kinase isozyme G, chloroplastic-like)
- LOC110730207 (pyruvate kinase isozyme G, chloroplastic-like)
- LOC110732515 (pyruvate kinase isozyme G, chloroplastic-like)

Identifier: 3.12.8
Parent bin: Carbohydrate metabolism > plastidial glycolysis
